Glycerolipid metabolism in Seriola dumerili
Subsystem of 41447 (GEMsforTrophicLevels), a genome-scale metabolic model of Seriola dumerili. It holds 76 reactions and 73 genes.

1. HMR_0453, EC 1.1.1.1, 1.1.1.2, 1.1.1.21, 1.1.1.72
   glyceraldehyde + H+ + NADPH <=> glycerol + NADP+  (cytosol)
   Genes: akr1a1b or LOC111232378 or zgc:56622 or akr1b1.1 or akr1b1.2 or LOC111225468 or akr1a1a or LOC111225464 or LOC111225847 or zgc:110366 or zgc:101765
   Evidence: PMID 11716357, 6753936, 6815419, 8916913, 9693960

2. HMR_0456, EC 1.2.1.3
   glyceraldehyde + H2O + NAD+ => glycerate + 2 H+ + NADH  (cytosol)
   Genes: aldh7a1 or aldh9a1b or aldh2 or aldh3a2b or LOC111226283 or LOC111226286 or LOC111231960
   Evidence: PMID 12705826, 170276, 6189823, 6285247, 8155713

3. HMR_0458, EC 1.1.1.1, 1.1.1.2, 1.1.1.21, 1.1.1.72
   glycerol + NADP+ => glyceraldehyde + H+ + NADPH  (mitochondria)
   Genes: akr1a1b or LOC111232378 or zgc:56622 or akr1b1.1 or akr1b1.2 or LOC111225468 or akr1a1a or LOC111225464 or LOC111225847 or zgc:110366 or zgc:101765
   Evidence: PMID 11716357, 6753936, 6815419, 8916913, 9693960

4. HMR_0459, EC 1.2.1.3
   glyceraldehyde + H2O + NAD+ => glycerate + 2 H+ + NADH  (mitochondria)
   Genes: aldh7a1 or aldh9a1b or aldh2 or aldh3a2b or LOC111226283 or LOC111226286 or LOC111231960
   Evidence: PMID 12705826, 170276, 6189823, 6285247, 8155713

5. HMR_0463, EC 3.1.1.4
   H2O + PC-LD pool => 2-lysolecithin pool + H+ + fatty acid pool  (endoplasmic reticulum)
   Genes: LOC111227744 or pla2g1b or LOC111236628 or LOC111236607 or LOC111217959 or ENSSDUG00000004475 or pla2g12b or pla2g4ab or pla2g6 or si:dkey-30k22.5 or pla2g10 or LOC111237503 or lratb.2 or LOC111227221 or zmp:0000000629 or pla2g3
   Evidence: PMID 11275266, 14744027, 7356635

6. HMR_0486, EC 2.3.1.15
   lauroyl-CoA + sn-glycerol-3-phosphate => 1-acylglycerol-3P-laur + CoA  (cytosol)
   Genes: gpat2 or gpat3 or gpam or agpat9l
   Evidence: PMID 12573444, 17170135, 17389595

7. HMR_0487, EC 2.3.1.15
   sn-glycerol-3-phosphate + tridecanoyl-CoA => 1-acylglycerol-3P-tridec + CoA  (cytosol)
   Genes: gpat2 or gpat3 or gpam or agpat9l
   Evidence: PMID 12573444, 17170135, 17389595

8. HMR_0488, EC 2.3.1.15
   myristoyl-CoA + sn-glycerol-3-phosphate => 1-acylglycerol-3P-myrist + CoA  (cytosol)
   Genes: gpat2 or gpat3 or gpam or agpat9l
   Evidence: PMID 12573444, 17170135, 17389595

9. HMR_0489, EC 2.3.1.15
   (9E)-tetradecenoyl-CoA + sn-glycerol-3-phosphate => 1-acylglycerol-3P-9-tetrade + CoA  (cytosol)
   Genes: gpat2 or gpat3 or gpam or agpat9l
   Evidence: PMID 12573444, 17170135, 17389595

10. HMR_0490, EC 2.3.1.15
   (7Z)-tetradecenoyl-CoA + sn-glycerol-3-phosphate => 1-acylglycerol-3P-7-tetrade + CoA  (cytosol)
   Genes: gpat2 or gpat3 or gpam or agpat9l
   Evidence: PMID 12573444, 17170135, 17389595

11. HMR_0491, EC 2.3.1.15
   5-tetradecenoyl-CoA + sn-glycerol-3-phosphate => 1-acylglycerol-3P-5-tetrade + CoA  (cytosol)
   Genes: gpat2 or gpat3 or gpam or agpat9l
   Evidence: PMID 12573444, 17170135, 17389595

12. HMR_0492, EC 2.3.1.15
   pentadecanoyl-CoA + sn-glycerol-3-phosphate => 1-acylglycerol-3P-pentade + CoA  (cytosol)
   Genes: gpat2 or gpat3 or gpam or agpat9l
   Evidence: PMID 12573444, 17170135, 17389595

13. HMR_0493, EC 2.3.1.15
   palmitoyl-CoA + sn-glycerol-3-phosphate => 1-acylglycerol-3P-palm + CoA  (cytosol)
   Genes: gpat2 or gpat3 or gpam or agpat9l
   Evidence: PMID 12573444, 17170135, 17389595

14. HMR_0494, EC 2.3.1.15
   palmitoleoyl-CoA + sn-glycerol-3-phosphate => 1-acylglycerol-3P-palmn + CoA  (cytosol)
   Genes: gpat2 or gpat3 or gpam or agpat9l
   Evidence: PMID 12573444, 17170135, 17389595

15. HMR_0495, EC 2.3.1.15
   7-hexadecenoyl-CoA + sn-glycerol-3-phosphate => 1-acylglycerol-3P-7-hexade + CoA  (cytosol)
   Genes: gpat2 or gpat3 or gpam or agpat9l
   Evidence: PMID 12573444, 17170135, 17389595

16. HMR_0496, EC 2.3.1.15
   heptadecanoyl-CoA + sn-glycerol-3-phosphate => 1-acylglycerol-3P-heptade + CoA  (cytosol)
   Genes: gpat2 or gpat3 or gpam or agpat9l
   Evidence: PMID 12573444, 17170135, 17389595

17. HMR_0497, EC 2.3.1.15
   (10Z)-heptadecenoyl-CoA + sn-glycerol-3-phosphate => 1-acylglycerol-3P-10-heptade + CoA  (cytosol)
   Genes: gpat2 or gpat3 or gpam or agpat9l
   Evidence: PMID 12573444, 17170135, 17389595

18. HMR_0498, EC 2.3.1.15
   9-heptadecenoyl-CoA + sn-glycerol-3-phosphate => 1-acylglycerol-3P-9-heptade + CoA  (cytosol)
   Genes: gpat2 or gpat3 or gpam or agpat9l
   Evidence: PMID 12573444, 17170135, 17389595

19. HMR_0499, EC 2.3.1.15
   sn-glycerol-3-phosphate + stearoyl-CoA => 1-acylglycerol-3P-stea + CoA  (cytosol)
   Genes: gpat2 or gpat3 or gpam or agpat9l
   Evidence: PMID 12573444, 17170135, 17389595

20. HMR_0500, EC 2.3.1.15
   (13Z)-octadecenoyl-CoA + sn-glycerol-3-phosphate => 1-acylglycerol-3P-13-octade + CoA  (cytosol)
   Genes: gpat2 or gpat3 or gpam or agpat9l
   Evidence: PMID 12573444, 17170135, 17389595

21. HMR_0501, EC 2.3.1.15
   cis-vaccenoyl-CoA + sn-glycerol-3-phosphate => 1-acylglycerol-3P-cis-vac + CoA  (cytosol)
   Genes: gpat2 or gpat3 or gpam or agpat9l
   Evidence: PMID 12573444, 17170135, 17389595

22. HMR_0502, EC 2.3.1.15
   oleoyl-CoA + sn-glycerol-3-phosphate => 1-acylglycerol-3P-ol + CoA  (cytosol)
   Genes: gpat2 or gpat3 or gpam or agpat9l
   Evidence: PMID 12573444, 17170135, 17389595

23. HMR_0503, EC 2.3.1.15
   (9E)-octadecenoyl-CoA + sn-glycerol-3-phosphate => 1-acylglycerol-3P-9-octade + CoA  (cytosol)
   Genes: gpat2 or gpat3 or gpam or agpat9l
   Evidence: PMID 12573444, 17170135, 17389595

24. HMR_0504, EC 2.3.1.15
   (7Z)-octadecenoyl-CoA + sn-glycerol-3-phosphate => 1-acylglycerol-3P-7-octade + CoA  (cytosol)
   Genes: gpat2 or gpat3 or gpam or agpat9l
   Evidence: PMID 12573444, 17170135, 17389595

25. HMR_0505, EC 2.3.1.15
   (6Z,9Z)-octadecadienoyl-CoA + sn-glycerol-3-phosphate => 1-acylglycerol-3P-6,9-octa + CoA  (cytosol)
   Genes: gpat2 or gpat3 or gpam or agpat9l
   Evidence: PMID 12573444, 17170135, 17389595

26. HMR_0506, EC 2.3.1.15
   nonadecanoyl-CoA + sn-glycerol-3-phosphate => 1-acylglycerol-3P-nanode + CoA  (cytosol)
   Genes: gpat2 or gpat3 or gpam or agpat9l

27. HMR_0507, EC 2.3.1.15
   eicosanoyl-CoA + sn-glycerol-3-phosphate => 1-acylglycerol-3P-eico + CoA  (cytosol)
   Genes: gpat2 or gpat3 or gpam or agpat9l
   Evidence: PMID 12573444, 17170135, 17389595

28. HMR_0508, EC 2.3.1.15
   (13Z)-eicosenoyl-CoA + sn-glycerol-3-phosphate => 1-acylglycerol-3P-13-eicose + CoA  (cytosol)
   Genes: gpat2 or gpat3 or gpam or agpat9l
   Evidence: PMID 12573444, 17170135, 17389595

29. HMR_0509, EC 2.3.1.15
   (11Z)-eicosenoyl-CoA + sn-glycerol-3-phosphate => 1-acylglycerol-3P-11-eico + CoA  (cytosol)
   Genes: gpat2 or gpat3 or gpam or agpat9l
   Evidence: PMID 12573444, 17170135, 17389595

30. HMR_0510, EC 2.3.1.15
   9-eicosenoyl-CoA + sn-glycerol-3-phosphate => 1-acylglycerol-3P-9-eicose + CoA  (cytosol)
   Genes: gpat2 or gpat3 or gpam or agpat9l
   Evidence: PMID 12573444, 17170135, 17389595

31. HMR_0511, EC 2.3.1.15
   (8Z,11Z)-eicosadienoyl-CoA + sn-glycerol-3-phosphate => 1-acylglycerol-3P-8,11-eico + CoA  (cytosol)
   Genes: gpat2 or gpat3 or gpam or agpat9l
   Evidence: PMID 12573444, 17170135, 17389595

32. HMR_0512, EC 2.3.1.15
   (5Z,8Z,11Z)-eicosatrienoyl-CoA + sn-glycerol-3-phosphate => 1-acylglycerol-3P-5,8,11-eico + CoA  (cytosol)
   Genes: gpat2 or gpat3 or gpam or agpat9l
   Evidence: PMID 12573444, 17170135, 17389595

33. HMR_0513, EC 2.3.1.15
   heneicosanoyl-CoA + sn-glycerol-3-phosphate => 1-acylglycerol-3P-heneico + CoA  (cytosol)
   Genes: gpat2 or gpat3 or gpam or agpat9l

34. HMR_0514, EC 2.3.1.15
   docosanoyl-CoA + sn-glycerol-3-phosphate => 1-acylglycerol-3P-docosa + CoA  (cytosol)
   Genes: gpat2 or gpat3 or gpam or agpat9l
   Evidence: PMID 12573444, 17170135, 17389595

35. HMR_0515, EC 2.3.1.15
   (13Z)-docosenoyl-CoA + sn-glycerol-3-phosphate => 1-acylglycerol-3P-13-docose + CoA  (cytosol)
   Genes: gpat2 or gpat3 or gpam or agpat9l
   Evidence: PMID 12573444, 17170135, 17389595

36. HMR_0516, EC 2.3.1.15
   (11Z)-docosenoyl-CoA + sn-glycerol-3-phosphate => 1-acylglycerol-3P-11-docose + CoA  (cytosol)
   Genes: gpat2 or gpat3 or gpam or agpat9l
   Evidence: PMID 12573444, 17170135, 17389595

37. HMR_0517, EC 2.3.1.15
   sn-glycerol-3-phosphate + tricosanoyl-CoA => 1-acylglycerol-3P-trico + CoA  (cytosol)
   Genes: gpat2 or gpat3 or gpam or agpat9l
   Evidence: PMID 12573444, 17170135, 17389595

38. HMR_0518, EC 2.3.1.15
   sn-glycerol-3-phosphate + tetracosanoyl-CoA => 1-acylglycerol-3P-tetraco + CoA  (cytosol)
   Genes: gpat2 or gpat3 or gpam or agpat9l
   Evidence: PMID 12573444, 17170135, 17389595

39. HMR_0519, EC 2.3.1.15
   (15Z)-tetracosenoyl-CoA + sn-glycerol-3-phosphate => 1-acylglycerol-3P-15-tetra + CoA  (cytosol)
   Genes: gpat2 or gpat3 or gpam or agpat9l
   Evidence: PMID 12573444, 17170135, 17389595

40. HMR_0520, EC 2.3.1.15
   hexacosanoyl-CoA + sn-glycerol-3-phosphate => 1-acylglycerol-3P-hexacosa + CoA  (cytosol)
   Genes: gpat2 or gpat3 or gpam or agpat9l
   Evidence: PMID 12573444, 17170135, 17389595

41. HMR_0521, EC 2.3.1.15
   hexacosenoyl-CoA + sn-glycerol-3-phosphate => 1-acylglycerol-3P-hexecose + CoA  (cytosol)
   Genes: gpat2 or gpat3 or gpam or agpat9l
   Evidence: PMID 12573444, 17170135, 17389595

42. HMR_0522, EC 2.3.1.15
   linolenoyl-CoA + sn-glycerol-3-phosphate => 1-acylglycerol-3P-linolen + CoA  (cytosol)
   Genes: gpat2 or gpat3 or gpam or agpat9l
   Evidence: PMID 12573444, 17170135, 17389595

43. HMR_0523, EC 2.3.1.15
   (6Z,9Z,12Z,15Z)-octadecatetraenoyl-CoA + sn-glycerol-3-phosphate => 1-acylglycerol-3P-6,9,12,15-octa + CoA  (cytosol)
   Genes: gpat2 or gpat3 or gpam or agpat9l
   Evidence: PMID 12573444, 17170135, 17389595

44. HMR_0524, EC 2.3.1.15
   (8Z,11Z,14Z,17Z)-eicosatetraenoyl-CoA + sn-glycerol-3-phosphate => 1-acylglycerol-3P-8,11,14,17-eico + CoA  (cytosol)
   Genes: gpat2 or gpat3 or gpam or agpat9l
   Evidence: PMID 12573444, 17170135, 17389595

45. HMR_0525, EC 2.3.1.15
   (5Z,8Z,11Z,14Z,17Z)-eicosapentaenoyl-CoA + sn-glycerol-3-phosphate => 1-acylglycerol-3P-5,8,11,14,17-eico + CoA  (cytosol)
   Genes: gpat2 or gpat3 or gpam or agpat9l
   Evidence: PMID 12573444, 17170135, 17389595

46. HMR_0526, EC 2.3.1.15
   (7Z,10Z,13Z,16Z,19Z)-docosapentaenoyl-CoA + sn-glycerol-3-phosphate => 1-acylglycerol-3P-7,10,13,16,19-docosa + CoA  (cytosol)
   Genes: gpat2 or gpat3 or gpam or agpat9l
   Evidence: PMID 12573444, 17170135, 17389595

47. HMR_0527, EC 2.3.1.15
   (9Z,12Z,15Z,18Z,21Z)-tetracosapentaenoyl-CoA + sn-glycerol-3-phosphate => 1-acylglycerol-3P-9,12,15,18,21-tetra + CoA  (cytosol)
   Genes: gpat2 or gpat3 or gpam or agpat9l
   Evidence: PMID 12573444, 17170135, 17389595

48. HMR_0528, EC 2.3.1.15
   (6Z,9Z,12Z,15Z,18Z,21Z)-tetracosahexaenoyl-CoA + sn-glycerol-3-phosphate => 1-acylglycerol-3P-6,9,12,15,18,21-tetra + CoA  (cytosol)
   Genes: gpat2 or gpat3 or gpam or agpat9l
   Evidence: PMID 12573444, 17170135, 17389595

49. HMR_0529, EC 2.3.1.15
   (4Z,7Z,10Z,13Z,16Z,19Z)-docosahexaenoyl-CoA + sn-glycerol-3-phosphate => 1-acylglycerol-3P-4,7,10,13,16,19-doco + CoA  (cytosol)
   Genes: gpat2 or gpat3 or gpam or agpat9l
   Evidence: PMID 12573444, 17170135, 17389595

50. HMR_0530, EC 2.3.1.15
   (11Z,14Z,17Z)-eicosatrienoyl-CoA + sn-glycerol-3-phosphate => 1-acylglycerol-3P-11,14,17-eico + CoA  (cytosol)
   Genes: gpat2 or gpat3 or gpam or agpat9l
   Evidence: PMID 12573444, 17170135, 17389595

51. HMR_0531, EC 2.3.1.15
   13,16,19-docosatrienoyl-CoA + sn-glycerol-3-phosphate => 1-acylglycerol-3P-13,16,19-doco + CoA  (cytosol)
   Genes: gpat2 or gpat3 or gpam or agpat9l
   Evidence: PMID 12573444, 17170135, 17389595

52. HMR_0532, EC 2.3.1.15
   10,13,16,19-docosatetraenoyl-CoA + sn-glycerol-3-phosphate => 1-acylglycerol-3P-10,13,16,19-doco + CoA  (cytosol)
   Genes: gpat2 or gpat3 or gpam or agpat9l
   Evidence: PMID 12573444, 17170135, 17389595

53. HMR_0533, EC 2.3.1.15
   12,15,18,21-tetracosatetraenoyl-CoA + sn-glycerol-3-phosphate => 1-acylglycerol-3P-12,15,18,21-tetra + CoA  (cytosol)
   Genes: gpat2 or gpat3 or gpam or agpat9l
   Evidence: PMID 12573444, 17170135, 17389595

54. HMR_0534, EC 2.3.1.15
   linoleoyl-CoA + sn-glycerol-3-phosphate => 1-acylglycerol-3P-lin + CoA  (cytosol)
   Genes: gpat2 or gpat3 or gpam or agpat9l
   Evidence: PMID 12573444, 17170135, 17389595

55. HMR_0535, EC 2.3.1.15
   gamma-linolenoyl-CoA + sn-glycerol-3-phosphate => 1-acylglycerol-3P-gamma-lin + CoA  (cytosol)
   Genes: gpat2 or gpat3 or gpam or agpat9l
   Evidence: PMID 12573444, 17170135, 17389595

56. HMR_0536, EC 2.3.1.15
   dihomo-gamma-linolenoyl-CoA + sn-glycerol-3-phosphate => 1-acylglycerol-3P-dihomo-gamma + CoA  (cytosol)
   Genes: gpat2 or gpat3 or gpam or agpat9l
   Evidence: PMID 12573444, 17170135, 17389595

57. HMR_0537, EC 2.3.1.15
   arachidonyl-CoA + sn-glycerol-3-phosphate => 1-acylglycerol-3P-arach + CoA  (cytosol)
   Genes: gpat2 or gpat3 or gpam or agpat9l
   Evidence: PMID 12573444, 17170135, 17389595

58. HMR_0538, EC 2.3.1.15
   (7Z,10Z,13Z,16Z)-docosatetraenoyl-CoA + sn-glycerol-3-phosphate => 1-acylglycerol-3P-7,10,13,16-docosa + CoA  (cytosol)
   Genes: gpat2 or gpat3 or gpam or agpat9l
   Evidence: PMID 12573444, 17170135, 17389595

59. HMR_0539, EC 2.3.1.15
   (9Z,12Z,15Z,18Z)-tetracosatetraenoyl-CoA + sn-glycerol-3-phosphate => 1-acylglycerol-3P-9,12,15,18-tetraco + CoA  (cytosol)
   Genes: gpat2 or gpat3 or gpam or agpat9l
   Evidence: PMID 12573444, 17170135, 17389595

60. HMR_0540, EC 2.3.1.15
   (6Z,9Z,12Z,15Z,18Z)-tetracosapentaenoyl-CoA + sn-glycerol-3-phosphate => 1-acylglycerol-3P-6,9,12,15,18-tetraco + CoA  (cytosol)
   Genes: gpat2 or gpat3 or gpam or agpat9l
   Evidence: PMID 12573444, 17170135, 17389595

61. HMR_0541, EC 2.3.1.15
   (4Z,7Z,10Z,13Z,16Z)-docosapentaenoyl-CoA + sn-glycerol-3-phosphate => 1-acylglycerol-3P-4,7,10,13,16-docosa + CoA  (cytosol)
   Genes: gpat2 or gpat3 or gpam or agpat9l
   Evidence: PMID 12573444, 17170135, 17389595

62. HMR_0542, EC 2.3.1.15
   (11Z,14Z)-eicosadienoyl-CoA + sn-glycerol-3-phosphate => 1-acylglycerol-3P-11,14-eicosa + CoA  (cytosol)
   Genes: gpat2 or gpat3 or gpam or agpat9l
   Evidence: PMID 12573444, 17170135, 17389595

63. HMR_0543, EC 2.3.1.15
   (13Z,16Z)-docosadienoyl-CoA + sn-glycerol-3-phosphate => 1-acylglycerol-3P-13,16-docosa + CoA  (cytosol)
   Genes: gpat2 or gpat3 or gpam or agpat9l
   Evidence: PMID 12573444, 17170135, 17389595

64. HMR_0544, EC 2.3.1.15
   10,13,16-docosatrienoyl-CoA + sn-glycerol-3-phosphate => 1-acylglycerol-3P-10,13,16-docosa + CoA  (cytosol)
   Genes: gpat2 or gpat3 or gpam or agpat9l
   Evidence: PMID 12573444, 17170135, 17389595

65. HMR_0673, EC 2.7.1.94
   1-acylglycerol-LD-TG1 pool + ATP => ADP + H+ + 1-acylglycerol-3P pool  (cytosol)
   Genes: agk

66. HMR_0588, EC 2.3.1.51
   1-acylglycerol-3P pool + acyl-CoA pool => CoA + phosphatidate-LD-TAG pool  (cytosol)
   Genes: LOC111234451 or LOC111234410 or LOC111223235 or agpat2 or abhd5a or agpat3 or lclat1 or mboat1 or mboat2b or mboat2a or agpat5
   Evidence: PMID 16620771

67. HMR_0596, EC 3.1.3.4
   H2O + phosphatidate-LD-TAG pool => 1,2-diacylglycerol-LD-TAG pool + Pi  (cytosol)
   Genes: LOC111230845 or lpin1a or plpp5 or LOC111233943 or plpp4 or LOC111229054 or LOC111237853 or plppr2a or plpp2b or plppr3a or LOC111236254 or plpp2 or lpin2 or plppr3b or plpp3 or zgc:123305 or LOC111237689 or plpp1a
   Evidence: PMID 15258914, 8403799

68. HMR_0674, EC 2.7.1.94
   1-acylglycerol-LD-PC pool + ATP => ADP + H+ + 1-acylglycerol-3P pool  (cytosol)
   Genes: agk

69. HMR_0675, EC 2.7.1.94
   1-acylglycerol-LD-PE pool + ATP => ADP + H+ + 1-acylglycerol-3P pool  (cytosol)
   Genes: agk

70. HMR_0676, EC 2.7.1.94
   1-acylglycerol-LD-PS pool + ATP => ADP + H+ + 1-acylglycerol-3P pool  (cytosol)
   Genes: agk

71. HMR_0677, EC 2.7.1.94
   1-acylglycerol-LD-PI pool + ATP => ADP + H+ + 1-acylglycerol-3P pool  (cytosol)
   Genes: agk

72. Acylglycerol Kinase (HMR_0678), EC 2.7.1.94
   1-acylglycerol-LD-SM pool + ATP => ADP + H+ + 1-acylglycerol-3P pool  (cytosol)
   Genes: agk

73. HMR_4296, EC 4.2.3.2
   ethanolamine-phosphate + H2O => acetaldehyde + H+ + NH3 + Pi  (cytosol)
   Genes: etnppl
   Evidence: PMID 5498429

74. HMR_4390, EC 3.1.3.1
   DHAP + H2O <=> glycerone + Pi  (extracellular)
   Genes: LOC111226801 or alpl
   Evidence: PMID 1730777, 3042787

75. HMR_5254, EC 3.1.1.4
   H2O + PC-LD pool => 2-lysolecithin pool + H+ + fatty acid pool  (lysosome)
   Genes: LOC111227744 or pla2g1b or LOC111236628 or LOC111236607 or LOC111217959 or ENSSDUG00000004475 or pla2g12b or pla2g4ab or pla2g6 or si:dkey-30k22.5 or pla2g10 or LOC111237503 or lratb.2 or LOC111227221 or zmp:0000000629 or pla2g3
   Evidence: PMID 11275266, 14744027, 7356635

76. HMR_7599, EC 2.7.8.1
   1-alkyl-2-acylglycerol + CDP-ethanolamine => 1-alkyl-2-acylglycerophosphoethanolamine + CMP + H+  (cytosol)
   Genes: selenoi or cept1b